Carbohydrate-active enzymes of one genome, by CAZy family (locus or protein name [GenBank protein]).
Glycoside Hydrolases (GH) in 35 proteins; GlycosylTransferases (GT) in 29 proteins; Carbohydrate Esterases (CE) in 3 proteins; Carbohydrate-Binding Modules (CBM) in 9 proteins

GH1
  AB4X21_08640 [XDP49618.1]
  AB4X21_01510 [XDP50106.1]
GH2
  AB4X21_08660 [XDP49622.1]
GH2+CBM71+CBM71
  AB4X21_09490 [XDP49763.1]
GH3
  AB4X21_08675 [XDP49625.1]
GH8
  AB4X21_01125 [XDP50043.1]
GH13
  AB4X21_06575 [XDP49244.1]
  AB4X21_08480 [XDP49588.1]
  AB4X21_01810 [XDP50162.1]
GH16
  AB4X21_01825 [XDP50164.1]
  AB4X21_01815 [XDP50163.1]
GH20
  AB4X21_01025 [XDP50026.1]
GH20+GH20
  AB4X21_02315 [XDP50245.1]
GH23
  AB4X21_05555 [XDP49054.1]
  AB4X21_03925 [XDP50522.1]
GH25
  AB4X21_07260 [XDP49360.1]
  AB4X21_09555 [XDP49773.1]
GH29
  AB4X21_00725 [XDP49982.1]
GH31
  AB4X21_08485 [XDP49589.1]
GH32
  AB4X21_03475 [XDP50439.1]
  AB4X21_08335 [XDP49563.1]
GH35
  AB4X21_00325 [XDP49908.1]
GH38
  AB4X21_01015 [XDP50024.1]
GH43
  AB4X21_08690 [XDP49628.1]
GH73
  AB4X21_05860 [XDP49108.1]
GH77
  AB4X21_09785 (MalQ) [XDP49815.1]
GH78
  AB4X21_08680 [XDP49626.1]
GH92
  AB4X21_01005 [XDP50022.1]
GH125
  AB4X21_01010 [XDP50023.1]
GHnc
  AB4X21_02090 [XDP50207.1]
  AB4X21_01890 [XDP50175.1]
GT1
  AB4X21_05620 [XDP49066.1]
GT2
  AB4X21_01120 [XDP50042.1]
  AB4X21_04615 [XDP50648.1]
  AB4X21_08400 [XDP49576.1]
  AB4X21_09590 [XDP49780.1]
  AB4X21_04655 [XDP50656.1]
  AB4X21_04640 [XDP50653.1]
  AB4X21_04670 [XDP50659.1]
  AB4X21_09325 [XDP49734.1]
  AB4X21_08210 [XDP49538.1]
GT4
  AB4X21_09205 (GtfA) [XDP49716.1]
  AB4X21_04650 (Cps2T) [XDP50655.1]
  AB4X21_09600 [XDP49782.1]
  AB4X21_08200 [XDP49536.1]
  AB4X21_07465 [XDP49399.1]
  AB4X21_07460 [XDP49398.1]
GT5
  AB4X21_04250 (GlgA) [XDP50582.1]
GT8
  AB4X21_09200 (GtfB) [XDP49715.1]
  AB4X21_08215 [XDP49539.1]
  AB4X21_08205 [XDP49537.1]
GT26
  AB4X21_09605 [XDP50841.1]
GT28
  AB4X21_03390 [XDP50423.1]
GT35
  AB4X21_09780 (GlgP) [XDP49814.1]
GT51
  AB4X21_09540 (Pbp2A) [XDP49771.1]
GT113
  AB4X21_09560 [XDP49774.1]
GT119
  AB4X21_07165 [XDP49342.1]
  AB4X21_07255 [XDP49359.1]
GT125
  AB4X21_09570 [XDP49776.1]
GTnc
  AB4X21_04630 [XDP50651.1]
CE4
  AB4X21_04600 [XDP50645.1]
CE7
  AB4X21_05665 [XDP49075.1]
CE9
  AB4X21_02815 (NagA) [XDP50331.1]
CBM34+GH13
  AB4X21_04960 [XDP50712.1]
CBM41+CBM48+GH13
  AB4X21_04795 (PulA) [XDP50684.1]
CBM50
  AB4X21_09950 [XDP49846.1]
  AB4X21_00515 [XDP49944.1]
CBM50+GHnc
  AB4X21_09970 [XDP49850.1]
CBM68+CBM48+GH13
  AB4X21_09815 (PulA) [XDP49820.1]

This is Streptococcus sp. CP1998.